L-arginine biosynthesis II (acetyl cycle)

Organism: Amborella trichopoda
Source: AmborellaCyc enzyme list, placed on PMN pathways by enzyme name (computationally predicted pathway/genome database)

Reactions in order:
1. acetyl-CoA + L-glutamate => N-acetyl-L-glutamate + coenzyme A + H+ (EC 2.3.1.1; N-ACETYLTRANSFER-RXN)
   enzyme: N-acetylglutamate synthase, encoded by V1.0_SCAFFOLD00012.59, V1.0_SCAFFOLD00065.116
2. N-acetyl-L-glutamate + ATP => N-acetylglutamyl-phosphate + ADP (EC 2.7.2.8; ACETYLGLUTKIN-RXN)
   enzyme: acetylglutamate kinase, encoded by V1.0_SCAFFOLD00038.141
   follows step 5
3. H+ + N-acetylglutamyl-phosphate + NADPH => N-acetyl-L-glutamate 5-semialdehyde + NADP+ + phosphate (EC 1.2.1.38; N-ACETYLGLUTPREDUCT-RXN)
   enzyme: N-acetylglutamylphosphate reductase, encoded by V1.0_SCAFFOLD00169.36
4. L-glutamate + N-acetyl-L-glutamate 5-semialdehyde <=> N-acetyl-L-ornithine + 2-oxoglutarate (EC 2.6.1.11; ACETYLORNTRANSAM-RXN)
   enzyme: N-acetylornithine aminotransferase, encoded by V1.0_SCAFFOLD00032.126
5. L-glutamate + N-acetyl-L-ornithine => N-acetyl-L-glutamate + L-ornithine (EC 2.3.1.35; GLUTAMATE-N-ACETYLTRANSFERASE-RXN)
   enzyme: acetylornithine acetyltransferase, encoded by V1.0_SCAFFOLD00012.59
6. 2 ATP + L-glutamine + hydrogen carbonate + H2O => L-glutamate + carbamoyl phosphate + 2 ADP + phosphate + 2 H+ (EC 6.3.5.5; CARBPSYN-RXN)
   enzyme: carbamoyl phosphate synthetase, encoded by V1.0_SCAFFOLD00013.171, V1.0_SCAFFOLD00020.98, V1.0_SCAFFOLD00039.199
7. L-ornithine + carbamoyl phosphate <=> H+ + L-citrulline + phosphate (EC 2.1.3.3; ORNCARBAMTRANSFER-RXN)
   enzyme: ornithine carbamoyltransferase, encoded by V1.0_SCAFFOLD00011.97
   follows step 5
8. L-aspartate + L-citrulline + ATP => H+ + L-arginino-succinate + diphosphate + AMP (EC 6.3.4.5; ARGSUCCINSYN-RXN)
   enzyme: argininosuccinate synthase, encoded by V1.0_SCAFFOLD00088.82
9. L-arginino-succinate => L-arginine + fumarate (EC 4.3.2.1; ARGSUCCINLYA-RXN)
   enzyme: argininosuccinate lyase, encoded by V1.0_SCAFFOLD00033.238

Genes (11): V1.0_SCAFFOLD00012.59, V1.0_SCAFFOLD00065.116, V1.0_SCAFFOLD00038.141, V1.0_SCAFFOLD00169.36, V1.0_SCAFFOLD00032.126, V1.0_SCAFFOLD00013.171, V1.0_SCAFFOLD00020.98, V1.0_SCAFFOLD00039.199, V1.0_SCAFFOLD00011.97, V1.0_SCAFFOLD00088.82, V1.0_SCAFFOLD00033.238

Identifier: ARGSYNBSUB-PWY
Pathway class: L-arginine Biosynthesis
Linked pathways: L-glutamate -> L-glutamate Biosynthesis
Evidence in the reference record: computational

Summary (from the reference record of this pathway):
In bacteria, fungi and plants, arginine is synthesized from ornithine. Ornithine can be formed either from the liner pathway (arginine biosynthesis I (via L-ornithine)), or from the cyclic pathway (depicted here). In the linear pathway, acetylornithine deacetylase (NAOD) is required for releasing ornithine from acetylornithine. NAOD activity has not been reported in plants. In the cyclic pathway, acetylornithine:N-acetylglutamate actyltransferase is required for releasing ornithine from acetylornithine. Arabidopsis homologs have been identified for catalyzing each of the steps in arginine biosynthesis. Yet, none has been demonstrated with enzyme activity experimentally.
